Pbr030633.1 targets
Pyrus bretschneideri, PlantRegMap

Method: promoter motif matches that lie in conserved elements or pass the FunTFBS conservation filter

Targets with a functional binding site (FunTFBS) (38):
Pbr022918.2, Pbr028286.1, Pbr006945.1, Pbr012507.1, Pbr038716.1, Pbr019145.1, Pbr026663.1, Pbr007508.1, Pbr017735.1, Pbr034701.1, Pbr008627.1, Pbr009441.2, Pbr017840.1, Pbr031986.1, Pbr041079.1, Pbr004921.1, Pbr039417.1, Pbr023504.1, Pbr009580.1, Pbr016224.1, Pbr014107.1, Pbr003669.1, Pbr009670.1, Pbr000396.1, Pbr005947.1,
Pbr035922.1, Pbr020130.1, Pbr003933.1, Pbr014483.1, Pbr037268.1, Pbr035611.1, Pbr006489.1, Pbr015298.1, Pbr028842.1, Pbr013251.1, Pbr015590.1, Pbr008857.1, Pbr020024.1

Targets with a motif in a conserved element (128):
Pbr021389.1, Pbr042829.1, Pbr030595.1, Pbr031585.1, Pbr000409.1, Pbr031946.1, Pbr035438.1, Pbr007035.1, Pbr026858.1, Pbr027730.1, Pbr032730.1, Pbr003603.2, Pbr033442.1, Pbr040194.1, Pbr035816.1, Pbr016113.1, Pbr028707.1, Pbr005171.1, Pbr020201.1, Pbr033339.1, Pbr003754.1, Pbr037652.1, Pbr021118.1, Pbr004252.1, Pbr040761.1,
Pbr028191.1, Pbr023958.1, Pbr040056.1, Pbr015225.1, Pbr031097.1, Pbr021256.1, Pbr004706.1, Pbr017537.1, Pbr002555.1, Pbr007191.1, Pbr005702.1, Pbr026455.1, Pbr036771.1, Pbr027478.1, Pbr028398.1, Pbr022122.1, Pbr042828.1, Pbr042226.1, Pbr039093.1, Pbr006954.1, Pbr039137.1, Pbr032584.1, Pbr003580.1, Pbr029366.1, Pbr027123.1,
Pbr031778.1, Pbr011469.1, Pbr005890.1, Pbr018613.1, Pbr024942.1, Pbr014962.1, Pbr003766.1, Pbr009113.1, Pbr017058.1, Pbr000683.1, Pbr027700.1, Pbr018721.1, Pbr016907.1, Pbr009591.1, Pbr033635.1, Pbr022368.1, Pbr029140.1, Pbr000091.1, Pbr000136.1, Pbr024016.1, Pbr025766.1, Pbr021498.1, Pbr025897.1, Pbr040956.1, Pbr042867.1,
Pbr022333.1, Pbr001434.1, Pbr010857.1, Pbr000371.1, Pbr027482.1, Pbr041292.1, Pbr023573.1, Pbr016116.2, Pbr036946.1, Pbr013142.1, Pbr042388.1, Pbr037052.1, Pbr011336.1, Pbr041512.1, Pbr012755.1, Pbr039053.1, Pbr024149.1, Pbr034017.1, Pbr014581.1, Pbr009057.1, Pbr020367.1, Pbr038687.1, Pbr002199.1, Pbr011176.1, Pbr030479.1,
Pbr030868.1, Pbr028857.1, Pbr018716.1, Pbr039110.1, Pbr042127.1, Pbr013906.1, Pbr000080.1, Pbr013285.1, Pbr015801.1, Pbr019798.1, Pbr009491.1, Pbr021460.1, Pbr015328.1, Pbr005412.1, Pbr018157.1, Pbr022736.1, Pbr033924.1, Pbr000740.1, Pbr039067.1, Pbr010908.1, Pbr025484.1, Pbr013405.1, Pbr033123.2, Pbr006557.1, Pbr041938.2,
Pbr031609.1, Pbr034745.1, Pbr006609.1
